Organism: Botrytis cinerea B05.10. Proteins placed by automatic annotation (unreviewed entries).

Member: lycopene beta-cyclase (EC 5.5.1.19); 15-cis-phytoene synthase (EC 2.5.1.32). Genes: Bcphs1 (BCIN_01g04560, A0A384J5F0)
  gamma-carotene = all-trans-beta-carotene [RHEA:32239]
  all-trans-lycopene = gamma-carotene [RHEA:32219]
  2 (2E,6E,10E)-geranylgeranyl diphosphate = 15-cis-phytoene + 2 diphosphate [RHEA:34475]

Pathway: beta-carotene biosynthesis (carotenoid biosynthesis) in Botrytis cinerea B05.10.
